Phenylpropanoid biosynthesis in Brachypodium distachyon
Subsystem of Path2Models BMID000000141856, a genome-scale metabolic model of Brachypodium distachyon. It holds 44 reactions and 91 genes.
The model assigns no subsystems; reactions are grouped by the KEGG pathway of their KEGG reaction, so a group may be only a fragment of its pathway. Arrows are two-way because the pipeline did not curate directions.

reaction | equation | compartment | EC | gene rule | PMID
S-Adenosyl-L-methionine:caffeoyl-CoA 3-O-methyltransferase | H(+) + S-adenosyl-L-homocysteine + feruloyl-CoA <-> S-adenosyl-L-methionine + caffeoyl-CoA | intracellular | 2.1.1.104 | LOC100821481 or LOC100843210 | -
S-adenosyl-L-methionine:caffeoyl-CoA 3-O-methyltransferase | H(+) + S-adenosyl-L-homocysteine + sinapoyl-CoA(4-) <-> S-adenosyl-L-methionine + 5-hydroxy-feruloyl-CoA | intracellular | 2.1.1.104 | LOC100821481 or LOC100843210 | -
cinnamaldehyde:NADP+ oxidoreductase (CoA-cinnamoylating) | H(+) + 5-hydroxy-feruloyl-CoA + NADPH <-> CoA + 5-hydroxy-coniferaldehyde + NADP(+) | intracellular | 1.2.1.44 | LOC100823534 or LOC100831271 or LOC100832790 | -
cinnamyl-alcohol:NADP+ oxidoreductase | H(+) + 5-hydroxy-coniferaldehyde + NADPH <-> 5-hydroxy-coniferyl-alcohol + NADP(+) | intracellular | 1.1.1.195 | LOC100828033 or LOC100835744 or LOC100835906 or CAD5 or LOC100845223 | -
donor:hydrogen-peroxide oxidoreductase | 5-Hydroxy-guaiacyl lignin <-> 5-hydroxy-coniferyl-alcohol | intracellular | 1.11.1.21, 1.11.1.7 | LOC100821892 or LOC100822183 or LOC100822838 or LOC100823251 or LOC100823836 or LOC100824202 or LOC100824844 or LOC100825628 or LOC100826228 or LOC100826294 or LOC100826442 or LOC100826671 or 100826951 or LOC100827751 or LOC100828063 or LOC100828076 or LOC100829459 or LOC100829768 or LOC100830182 or LOC100830524 or LOC100830602 or LOC100830627 or LOC100831610 or LOC100831698 or LOC100833529 or LOC100834240 or LOC100834380 or LOC100834856 or LOC100834997 or LOC100835377 or LOC100836578 or LOC100839855 or LOC100840057 or LOC100840934 or LOC100841046 or LOC100841122 or LOC100841484 or LOC100841701 or LOC100841879 or LOC100842076 or LOC100842458 or LOC100842678 or LOC100843299 or LOC100843553 or LOC100843601 or LOC100843651 or LOC100844655 or LOC100844871 or LOC100845195 or LOC100846019 or LOC100846556 or LOC100846597 | -
R06573 | H2O + 5-hydroxy-coniferyl-alcohol + NADP(+) <-> H(+) + dioxygen + NADPH + coniferol | intracellular | 1.14.13.- | LOC100833404 | -
coniferyl alcohol:NADP+ oxidoreductase | H(+) + NADPH + coniferyl aldehyde <-> NADP(+) + coniferol | intracellular | 1.1.1.194, 1.1.1.195 | LOC100828033 or LOC100835744 or LOC100835906 or CAD5 or LOC100845223 | -
Donor:hydrogen-peroxide oxidoreductase | coniferol <-> guaiacyl lignin | intracellular | 1.11.1.21, 1.11.1.7 | LOC100821892 or LOC100822183 or LOC100822838 or LOC100823251 or LOC100823836 or LOC100824202 or LOC100824844 or LOC100825628 or LOC100826228 or LOC100826294 or LOC100826442 or LOC100826671 or 100826951 or LOC100827751 or LOC100828063 or LOC100828076 or LOC100829459 or LOC100829768 or LOC100830182 or LOC100830524 or LOC100830602 or LOC100830627 or LOC100831610 or LOC100831698 or LOC100833529 or LOC100834240 or LOC100834380 or LOC100834856 or LOC100834997 or LOC100835377 or LOC100836578 or LOC100839855 or LOC100840057 or LOC100840934 or LOC100841046 or LOC100841122 or LOC100841484 or LOC100841701 or LOC100841879 or LOC100842076 or LOC100842458 or LOC100842678 or LOC100843299 or LOC100843553 or LOC100843601 or LOC100843651 or LOC100844655 or LOC100844871 or LOC100845195 or LOC100846019 or LOC100846556 or LOC100846597 | -
trans-cinnamate,NADPH:oxygen oxidoreductase (4-hydroxylating) | H2O + NADP(+) + trans-4-coumarate <-> H(+) + dioxygen + (2E)-3-phenylprop-2-enoate + NADPH | intracellular | 1.14.13.11 | LOC100832881 or LOC100833073 or LOC100839986 | -
L-phenylalanine ammonia-lyase (trans-cinnamate-forming) | NH4(+) + (2E)-3-phenylprop-2-enoate <-> L-phenylalanine | intracellular | 4.3.1.24, 4.3.1.25, 4.3.1.5 | LOC100840340 or LOC100845653 | -
trans-Cinnamate:CoA ligase (AMP-forming) | diphosphate(3-) + AMP + (E)-cinnamoyl-CoA(4-) <-> CoA + ATP + (2E)-3-phenylprop-2-enoate | intracellular | 6.2.1.-, 6.2.1.12 | LOC100821663 or LOC100836460 or LOC100842862 or LOC100845934 | -
trans-5-O-(4-coumaroyl)-D-quinate,NADPH:oxygen oxidoreductase (3'-hydorxylating) | H(+) + trans-5-O-(4-coumaroyl)-D-quinate + dioxygen + NADPH <-> chlorogenate + H2O + NADP(+) | intracellular | 1.14.13.36 | LOC100835531 | -
Caffeoyl-CoA:quinate O-(3,4-dihydroxycinnamoyl)transferase | CoA + chlorogenate <-> caffeoyl-CoA + (-)-quinate | intracellular | 2.3.1.133, 2.3.1.99, 3.1.2.- | LOC100821527 or LOC100823638 | -
5-O-caffeoylshikimic acid:shikimate hydroxycinnamoyltransferase | CoA + caffeoylshikimate <-> caffeoyl-CoA + shikimate | intracellular | 2.3.1.133, 3.1.2.- | LOC100821527 or LOC100823638 | -
Caffeate:CoA ligase (AMP-forming) | diphosphate(3-) + AMP + caffeoyl-CoA <-> CoA + ATP + trans-caffeate | intracellular | 6.2.1.12 | LOC100821663 or LOC100836460 or LOC100842862 or LOC100845934 | -
p-coumarate 3-hydroxylase | trans-4-coumarate <-> trans-caffeate | intracellular | 1.14.13.- | LOC100835531 | -
Caffeic aldehyde:NADP+ oxidoreductase (CoA-caffeoylating) | H(+) + caffeoyl-CoA + NADPH <-> CoA + Caffeic aldehyde + NADP(+) | intracellular | 1.2.1.44 | LOC100823534 or LOC100831271 or LOC100832790 | -
cinnamyl-alcohol:NADP+ oxidoreductase | H(+) + Caffeic aldehyde + NADPH <-> NADP(+) + Caffeyl alcohol | intracellular | 1.1.1.195 | LOC100828033 or LOC100835744 or LOC100835906 or CAD5 or LOC100845223 | -
cinnamaldehyde:NADP+ oxidoreductase (CoA-cinnamoylating) | H(+) + NADPH + (E)-cinnamoyl-CoA(4-) <-> CoA + cinnamaldehyde + NADP(+) | intracellular | 1.2.1.44 | LOC100823534 or LOC100831271 or LOC100832790 | -
4-Hydroxycinnamyl aldehyde:NADP+ oxidoreductase (CoA-hydroxycinnamoylating) | H(+) + 4-coumaroyl-CoA + NADPH <-> CoA + coumaraldehyde + NADP(+) | intracellular | 1.2.1.44 | LOC100823534 or LOC100831271 or LOC100832790 | -
4-coumaryl alcohol:NADP+ oxidoreductase | H(+) + coumaraldehyde + NADPH <-> 4-hydroxycinnamyl alcohol + NADP(+) | intracellular | 1.1.1.195 | LOC100828033 or LOC100835744 or LOC100835906 or CAD5 or LOC100845223 | -
Donor:hydrogen-peroxide oxidoreductase | 4-hydroxycinnamyl alcohol <-> p-hydroxyphenyl lignin | intracellular | 1.11.1.21, 1.11.1.7 | LOC100821892 or LOC100822183 or LOC100822838 or LOC100823251 or LOC100823836 or LOC100824202 or LOC100824844 or LOC100825628 or LOC100826228 or LOC100826294 or LOC100826442 or LOC100826671 or 100826951 or LOC100827751 or LOC100828063 or LOC100828076 or LOC100829459 or LOC100829768 or LOC100830182 or LOC100830524 or LOC100830602 or LOC100830627 or LOC100831610 or LOC100831698 or LOC100833529 or LOC100834240 or LOC100834380 or LOC100834856 or LOC100834997 or LOC100835377 or LOC100836578 or LOC100839855 or LOC100840057 or LOC100840934 or LOC100841046 or LOC100841122 or LOC100841484 or LOC100841701 or LOC100841879 or LOC100842076 or LOC100842458 or LOC100842678 or LOC100843299 or LOC100843553 or LOC100843601 or LOC100843651 or LOC100844655 or LOC100844871 or LOC100845195 or LOC100846019 or LOC100846556 or LOC100846597 | -
trans-5-O-(4-coumaroyl)-D-shikimate,NADPH:oxygen oxidoreductase (3'-hydorxylating) | H2O + caffeoylshikimate + NADP(+) <-> H(+) + 4-coumaroylshikimate + dioxygen + NADPH | intracellular | 1.14.13.36 | LOC100835531 | -
4-Coumaroyl-CoA:shikimate O-(hydroxycinnamoyl)transferase | CoA + 4-coumaroylshikimate <-> 4-coumaroyl-CoA + shikimate | intracellular | 2.3.1.133 | LOC100821527 or LOC100823638 | -
4-Coumarate:CoA ligase (AMP-forming) | diphosphate(3-) + AMP + 4-coumaroyl-CoA <-> CoA + ATP + trans-4-coumarate | intracellular | 6.2.1.12 | LOC100821663 or LOC100836460 or LOC100842862 or LOC100845934 | -
p-coumaroyl-CoA:quinate hydroxycinnamoyltransferase | CoA + trans-5-O-(4-coumaroyl)-D-quinate <-> 4-coumaroyl-CoA + (-)-quinate | intracellular | 2.3.1.133 | LOC100821527 or LOC100823638 | -
trans-cinnamate,NADPH:oxygen oxidoreductase (4-hydroxylating) | H2O + 4-coumaroyl-CoA + NADP(+) <-> H(+) + dioxygen + NADPH + (E)-cinnamoyl-CoA(4-) | intracellular | 1.14.13.11 | LOC100832881 or LOC100833073 or LOC100839986 | -
R07440 | H2O + 5-hydroxyferulate + NADP(+) <-> H(+) + dioxygen + ferulate + NADPH | intracellular | 1.14.13.- | LOC100833404 | -
Coniferyl aldehyde:NAD oxidoreductase | H2O + NAD(+) + coniferyl aldehyde <-> 2 H(+) + NADH(2-) + ferulate | intracellular | 1.2.1.68 | LOC100832146 or LOC100832456 | -
Coniferyl aldehyde:NADP oxidoreductase | H2O + NADP(+) + coniferyl aldehyde <-> 2 H(+) + ferulate + NADPH | intracellular | 1.2.1.68 | LOC100832146 or LOC100832456 | -
Ferulate:CoA ligase (AMP-forming) | diphosphate(3-) + AMP + feruloyl-CoA <-> CoA + ATP + ferulate | intracellular | 6.2.1.12, 6.2.1.34 | LOC100821663 or LOC100836460 or LOC100842862 or LOC100845934 | -
sinapoyl aldehyde:NAD oxidoreductase | H2O + sinapoyl aldehyde + NAD(+) <-> H(+) + H(+) + NADH(2-) + sinapate | intracellular | 1.2.1.68 | LOC100832146 or LOC100832456 | -
sinapoyl aldehyde:NADP oxidoreductase | H2O + sinapoyl aldehyde + NADP(+) <-> 2 H(+) + sinapate + NADPH | intracellular | 1.2.1.-, 1.2.1.68 | LOC100832146 or LOC100832456 | -
Sinapate:CoA ligase (AMP-forming) | sinapate + CoA + ATP <-> diphosphate(3-) + AMP + sinapoyl-CoA(4-) | intracellular | 6.2.1.12 | LOC100821663 or LOC100836460 or LOC100842862 or LOC100845934 | -
sinapoyl aldehyde:NADP+ oxidoreductase (CoA-sinapoylating) | H(+) + NADPH + sinapoyl-CoA(4-) <-> CoA + sinapoyl aldehyde + NADP(+) | intracellular | 1.2.1.44 | LOC100823534 or LOC100831271 or LOC100832790 | -
Sinapyl alcohol:NADP+ oxidoreductase | H(+) + sinapoyl aldehyde + NADPH <-> sinapyl alcohol + NADP(+) | intracellular | 1.1.1.195 | LOC100828033 or LOC100835744 or LOC100835906 or CAD5 or LOC100845223 | -
Donor:hydrogen-peroxide oxidoreductase | sinapyl alcohol <-> syringal lignin | intracellular | 1.11.1.21, 1.11.1.7 | LOC100821892 or LOC100822183 or LOC100822838 or LOC100823251 or LOC100823836 or LOC100824202 or LOC100824844 or LOC100825628 or LOC100826228 or LOC100826294 or LOC100826442 or LOC100826671 or 100826951 or LOC100827751 or LOC100828063 or LOC100828076 or LOC100829459 or LOC100829768 or LOC100830182 or LOC100830524 or LOC100830602 or LOC100830627 or LOC100831610 or LOC100831698 or LOC100833529 or LOC100834240 or LOC100834380 or LOC100834856 or LOC100834997 or LOC100835377 or LOC100836578 or LOC100839855 or LOC100840057 or LOC100840934 or LOC100841046 or LOC100841122 or LOC100841484 or LOC100841701 or LOC100841879 or LOC100842076 or LOC100842458 or LOC100842678 or LOC100843299 or LOC100843553 or LOC100843601 or LOC100843651 or LOC100844655 or LOC100844871 or LOC100845195 or LOC100846019 or LOC100846556 or LOC100846597 | -
Coniferyl aldehyde:NADP+ oxidoreductase (CoA-feruloylating) | H(+) + feruloyl-CoA + NADPH <-> CoA + NADP(+) + coniferyl aldehyde | intracellular | 1.2.1.44 | LOC100823534 or LOC100831271 or LOC100832790 | -
R06572 | H2O + 5-hydroxy-coniferaldehyde + NADP(+) <-> H(+) + dioxygen + NADPH + coniferyl aldehyde | intracellular | 1.14.13.- | LOC100833404 | -
4-coumarate:CoA ligase (AMP-forming) | diphosphate(3-) + AMP + 5-hydroxy-feruloyl-CoA <-> CoA + ATP + 5-hydroxyferulate | intracellular | 6.2.1.12 | LOC100821663 or LOC100836460 or LOC100842862 or LOC100845934 | -
p-coumaroyl-CoA:caffeoyl-CoA 3-hydroxylase | 4-coumaroyl-CoA <-> caffeoyl-CoA | intracellular | 1.14.13.- | LOC100835531 | -
R06579 | Caffeic aldehyde <-> coumaraldehyde | intracellular | 1.14.13.- | LOC100835531 | -
beta-D-Glucosyl-2-coumarinate glucohydrolase | H2O + cis-beta-D-glucosyl-2-hydroxycinnamate <-> cis-2-coumarate + D-glucopyranose | intracellular | 3.2.1.21 | LOC100821583 or LOC100822045 or LOC100822901 or LOC100822927 or LOC100824235 or LOC100825601 or LOC100830130 or LOC100838973 or LOC100839264 or LOC100839571 or LOC100840604 or LOC100844073 or LOC100846247 | -
1-O-(4-Hydroxy-3,5-dimethoxycinnamoyl)-beta-D-glucose:choline 1-O-(4-Hydroxy-3,5-dimethoxycinnamoyl)transferase | sinapine + D-glucopyranose <-> 1-O-sinapoyl-beta-D-glucose + choline | intracellular | 2.3.1.91 | LOC100832770 | -